Protein translocation > chloroplast > inner envelope TIC translocation system > AAA-ATPase motor complex > FtsH12-FtsHi subcomplex
Saccharum spontaneum, MapMan bin assignment (PLAZA 5.0)

Identifier: 23.1.3.4.1
Parent bin: Protein translocation > chloroplast > inner envelope TIC translocation system > AAA-ATPase motor complex
Child terms with annotated genes: Protein translocation > chloroplast > inner envelope TIC translocation system > AAA-ATPase motor complex > FtsH12-FtsHi subcomplex > component FtsHi (4)

Protein translocation > chloroplast > inner envelope TIC translocation system > AAA-ATPase motor complex > FtsH12-FtsHi subcomplex > component FtsHi (4):
Sspon.04G0025020-2D, Sspon.05G0009590-1A, Sspon.05G0009590-2B, Sspon.05G0009590-3C
